PWY-5386-1 in Microchloropsis gaditana
Subsystem of 16bestgem Nannochloropsis gaditana, a genome-scale metabolic model of Microchloropsis gaditana. It holds 3 reactions and 15 genes.

1. lactoylglutathione lyase
   (R)-S-lactoylglutathione ⇌ methylglyoxal + glutathione  (cytosol)
   Genes: (Naga_100016g10) or (Naga_100597g2) or (Naga_100703g1 and Naga_100673g1 and Naga_100681g1) or (Naga_100196g14) or (Naga_100040g8) or (Naga_100597g4) or (Naga_100238g5)

2. hydroxyacylglutathione hydrolase
   (R)-S-lactoylglutathione + H2O → H+ + glutathione + (R)-lactate  (cytosol)
   Genes: (Naga_100075g27) or (Naga_100994g1) or (Naga_100106g12)

3. (R)-lactate:ferricytochrome-c 2-oxidoreductase
   (R)-lactate + 2 an oxidized c-type cytochrome → pyruvate + 2 a reduced c-type cytochrome + 2 H+  (cytosol)
   Genes: (Naga_100032g45) or (Naga_100082g16) or (Naga_100122g14)

Genes: Naga_100032g45, Naga_100082g16, Naga_100122g14, Naga_100016g10, Naga_100597g2, Naga_100703g1, Naga_100673g1, Naga_100681g1, Naga_100196g14, Naga_100040g8, Naga_100597g4, Naga_100238g5, Naga_100075g27, Naga_100994g1, Naga_100106g12